A KEGG organism pathway
Organism: Nitrospira tepida (Prokaryotes > Bacteria > Nitrospirota > Nitrospira)
Projected from a reference pathway through KEGG orthologs, so not all of it need apply to this organism.

[Reactions]
* 2,5-Dichloro-carboxymethylenebut-2-en-4-olide => 2,5-Dichloro-4-oxohex-2-enedioate. 2,5-Dichloro-carboxymethylenebut-2-en-4-olide + H2O <=> 2,5-Dichloro-4-oxohex-2-enedioate (R06835, EC 3.1.1.45). Catalysed by carboxymethylenebutenolidase: DNFV4_01838, DNFV4_02422.
* cis-2-Chloro-4-carboxymethylenebut-2-en-1,4-olide => 2-Chloromaleylacetate. cis-2-Chloro-4-carboxymethylenebut-2-en-1,4-olide + H2O <=> 2-Chloromaleylacetate (R05511, EC 3.1.1.45). Catalysed by carboxymethylenebutenolidase: DNFV4_01838, DNFV4_02422.
* trans-4-Carboxymethylenebut-2-en-4-olide => 2-Maleylacetate. trans-4-Carboxymethylenebut-2-en-4-olide + H2O <=> 2-Maleylacetate (R06838, EC 3.1.1.45). Catalysed by carboxymethylenebutenolidase: DNFV4_01838, DNFV4_02422.
* cis-4-Carboxymethylenebut-2-en-4-olide => 2-Maleylacetate. cis-4-Carboxymethylenebut-2-en-4-olide + H2O <=> 2-Maleylacetate (R03893, EC 3.1.1.45). Catalysed by carboxymethylenebutenolidase: DNFV4_01838, DNFV4_02422.
* Protoanemonin => cis-Acetylacrylate. Protoanemonin + H2O <=> cis-Acetylacrylate (R05510, EC 3.1.1.45). Catalysed by carboxymethylenebutenolidase: DNFV4_01838, DNFV4_02422.
* 4-Chlorocatechol => 5-Chloro-2-hydroxymuconic semialdehyde. 4-Chlorocatechol + Oxygen <=> 5-Chloro-2-hydroxymuconic semialdehyde (R05406, EC 1.13.11.2). Catalysed by catechol 2,3-dioxygenase: DNFV4_00020.
* 2,3,5-Trichlorodienelactone => 2,3,5-Trichloromaleylacetate. 2,3,5-Trichlorodienelactone + H2O <=> 2,3,5-Trichloromaleylacetate (R09136, EC 3.1.1.45). Catalysed by carboxymethylenebutenolidase: DNFV4_01838, DNFV4_02422.

This pathway is Chlorocyclohexane and chlorobenzene degradation - Nitrospira tepida.
KEGG pathway nti00361
Class: Metabolism > Xenobiotics biodegradation and metabolism
